# RNA biosynthesis > RNA polymerase II-dependent transcription > transcription co-activation > MEDIATOR complex > tail module > component MED16

Organism: Glycine max
Source: MapMan bin assignment (PLAZA 5.0)

Genes assigned to this bin (3):
- LOC100793949 (mediator of RNA polymerase II transcription subunit 16)
- Glyma.15G072332
- LOC100812938 (mediator of RNA polymerase II transcription subunit 16)

Identifier: 15.3.4.4.3.6
Parent bin: RNA biosynthesis > RNA polymerase II-dependent transcription > transcription co-activation > MEDIATOR complex > tail module
